Cell division > DNA replication > maturation > ribonuclease H2 complex > subunit C
Marchantia polymorpha, MapMan bin assignment (MapMan store resource 538)

Identifier: 13.1.4.1.3
Parent bin: Cell division > DNA replication > maturation > ribonuclease H2 complex

Genes assigned to this bin (1):
- mapoly0007s0049
